A KEGG organism pathway
Organism: Lentzea guizhouensis (Prokaryotes > Bacteria > Actinomycetota > Lentzea)
Derived from the reference map by orthology, which does not show that the pathway is active here.

## Reactions
O-1-Alk-1-enyl-2-acyl-sn-glycero-3-phosphoethanolamine => 1-Alkenyl-2-acylglycerol. O-1-Alk-1-enyl-2-acyl-sn-glycero-3-phosphoethanolamine + H2O <=> 1-Alkenyl-2-acylglycerol + Ethanolamine phosphate (R07381, EC 3.1.4.3). Catalysed by phospholipase C: BBK82_45815.
Acylglycerone phosphate => O-Alkylglycerone phosphate. Acylglycerone phosphate + Long-chain alcohol <=> O-Alkylglycerone phosphate + Long-chain acid anion (R04311, EC 2.5.1.26). Catalysed by alkyldihydroxyacetonephosphate synthase: BBK82_24955, BBK82_11190, BBK82_32470.

This pathway is Ether lipid metabolism - Lentzea guizhouensis.
KEGG pathway led00565
Class: Metabolism > Lipid metabolism
